misc > UDP glucosyl and glucoronyl transferases;major CHO metabolism > synthesis
Chlamydomonas reinhardtii, MapMan bin assignment (MapMan 3, JGI v5.5)

Parent bin: misc > UDP glucosyl and glucoronyl transferases;major CHO metabolism
Child terms with annotated genes: misc > UDP glucosyl and glucoronyl transferases;major CHO metabolism > synthesis > starch (1)

misc > UDP glucosyl and glucoronyl transferases;major CHO metabolism > synthesis > starch (1):
- CHLRE_10g422450v5 (uncharacterized protein)
